Sulfur relay system - Actinobacillus indolicus
KEGG pathway aio04122
Organism: Actinobacillus indolicus (Prokaryotes > Bacteria > other Gammaproteobacteria > Actinobacillus)
Projected from a reference pathway through KEGG orthologs, so not all of it need apply to this organism.
Class: Genetic Information Processing > Folding, sorting and degradation

## Interactions and regulation (reference wiring, genes placed by orthology)
  Key: -> activation, -| inhibition, => induced expression, =| repressed expression, --- binding, -+- dissociation, ..> indirect effect, -/- lost interaction, ... state change.
  EXH44_01595 [iscS] -> tusA
  tusA -> tusD
  tusD -> tusC; tusE
  tusE -> mnmA (binding/association)
  moaD --- moeB
  moaD -> moaE
  EXH44_06450 [ynjE]/EXH44_06455 [ynjE] is linked to EXH44_01595 [iscS] (relation type not given)
  EXH44_01595 [iscS] -> moeB
  EXH44_05300 [tusB] -> tusC
  EXH44_01595 [iscS] -> thiI

## Genes
  EXH44_01595: IscS subfamily cysteine desulfurase [K04487; EC 2.8.1.7]
  tusA (EXH44_03085): sulfurtransferase TusA [K04085; EC 2.8.1.-]
  EXH44_05300: hypothetical protein [K07237]
  tusC (EXH44_05295): sulfurtransferase complex subunit TusC [K07236]
  tusD (EXH44_05290): sulfurtransferase complex subunit TusD [K07235; EC 2.8.1.-]
  tusE (EXH44_10110): TusE/DsrC/DsvC family sulfur relay protein [K11179; EC 2.8.1.-]
  mnmA (EXH44_08135): tRNA 2-thiouridine(34) synthase MnmA [K00566; EC 2.8.1.13]
  moaE (EXH44_00300): molybdopterin synthase catalytic subunit MoaE [K03635; EC 2.8.1.12]
  moaA (EXH44_00285): GTP 3',8-cyclase MoaA [K03639; EC 4.1.99.22]
  moaD (EXH44_00295): molybdopterin synthase sulfur carrier subunit [K03636]
  EXH44_06450: sulfurtransferase [K21028; EC 2.8.1.11]
  EXH44_06455: sulfurtransferase [K21028; EC 2.8.1.11]
  moeB (EXH44_09880): molybdopterin-synthase adenylyltransferase MoeB [K21029; EC 2.7.7.80]
  moaC (EXH44_00290): cyclic pyranopterin monophosphate synthase MoaC [K03637; EC 4.6.1.17]
  EXH44_05815: molybdopterin adenylyltransferase [K03831; EC 2.7.7.75]
  thiI (EXH44_08915): tRNA 4-thiouridine(8) synthase ThiI [K03151; EC 2.8.1.4]
